Organism: Caldicellulosiruptor changbaiensis. Proteins placed by automatic annotation (unreviewed entries).

Sub-pathway: FAD from FMN
Step 1 of 1: FAD synthase (EC 2.7.7.2); riboflavin kinase (EC 2.7.1.26). Genes: ELD05_05820 (A0A3T0D5I7)
  FMN + ATP + H(+) = FAD + diphosphate [RHEA:17237]
  riboflavin + ATP = FMN + ADP + H(+) [RHEA:14357]

Pathway: FAD biosynthesis (cofactor biosynthesis) in Caldicellulosiruptor changbaiensis.
